Organism: Callithrix jacchus

Receptors in cell-cell communication lists:
IL1RAP: listed by ConnectomeDB2025; inferred from the human pair; PMID 14734551
IL1RL2: listed by ConnectomeDB2025; inferred from the human pair; PMID 14734551, 30452921

Ligand: IL36A